Cobalamine/B12 biosynthesis in Sphaerobacter thermophilus DSM 20745

Genome GCF_000024985.1 (Other_Bacteria); 2 of 24 orthologous groups present.

- BtuR, ATP:corrinoid adenosyltransferase (COG2109; EC 2.5.1.17): STHE_RS06045 (WP_012871686.1, 188 aa)
  (1) 2 cob(II)alamin + reduced [electron-transfer flavoprotein] + 2 ATP = 2 adenosylcob(III)alamin + 2 triphosphate + oxidized [electron-transfer flavoprotein] + 3 H(+). (2) 2 cob(II)yrinate a,c diamide + reduced [electron-transfer flavoprotein] + 2 ATP = 2 adenosylcob(III)yrinate a,c-diamide + 2 triphosphate + oxidized [electron-transfer flavoprotein] + 3 H(+)
- PduO, Cob(II)alamin adenosyltransferase (COG2096; EC 2.5.1.17): STHE_RS11530 (WP_012872760.1, 179 aa)
  (1) 2 cob(II)alamin + reduced [electron-transfer flavoprotein] + 2 ATP = 2 adenosylcob(III)alamin + 2 triphosphate + oxidized [electron-transfer flavoprotein] + 3 H(+). (2) 2 cob(II)yrinate a,c diamide + reduced [electron-transfer flavoprotein] + 2 ATP = 2 adenosylcob(III)yrinate a,c-diamide + 2 triphosphate + oxidized [electron-transfer flavoprotein] + 3 H(+)
Not found in this genome: CysG (COG0007), CobF (COG2243), CobJ (COG1010), CobM (COG2875), CobK (COG2099), CobL (COG2241), CobL (COG2242), CobH (COG2082), CobB (COG1797), CobN (COG1429), CobT2 (COG4547), CobQ (COG1492), CbiB (COG1270), CobY (COG2266), CobU (COG2087), CobS (COG0368), CbiK (COG4822), SirB (COG2138), CbiG (COG2073), CbiD (COG1903), CobT (COG2038), CbiZ (COG1865)
